A pathway in Pan troglodytes.

Steps of the pathway (the order is not curated; it follows the arrows of the diagram):
1. RLBP1:11cisRAL complex leads to 11cisRAL (dashed line)
2. atRAL leads to atROL
3. 11cisRAL leads to atRAL
4. atRAL leads to RLBP1:atROL complex
5. atROL leads to atRAL
6. atROL leads to (11cisRE, atRE)
7. (11cisRE, atRE) leads to 11cisROL
8. 11cisROL leads to (11cisRE, atRE)
9. 11cisROL leads to RLBP1:11cisRAL complex (dashed line)
10. 11cisROL leads to RLBP1:11cisRAL complex
11. RLBP1:11cisRAL complex leads to 11cisRAL
12. RLBP1:atROL complex leads to 11cisRAL
13. RLBP1:atROL complex leads to 11cisRAL (dashed line)

Gene products (1): RLBP1

Small molecules: 11cisRE (CHEBI:195358), atRE (CHEBI:63410), atROL (CHEBI:17336), 11cisROL (CHEBI:46856), atRAL (CHEBI:17898), 11cisRAL (CHEBI:16066)

This is the pathway: Retinoid metabolism in retina: healthy vs. RLBP1-deficient
Pan troglodytes pathway, WikiPathways WP5532
This pathway was inferred from Homo sapiens pathway WP5532.gpml (WP5532_r140907) with a 100.0% conversion rate.
Classified as: retinitis pigmentosa; retinal rod cell; Newfoundland cone-rod dystrophy; fundus albipunctatus; Mueller cell; compound eye cone cell; retinal pigment epithelial cell

RLBP1 encodes CRALBP, a cellular retinaldehyde-binding protein that functions as a soluble retinoid carrier in the visual cycle of the eye. Mutations in RLBP1 are linked to recessively inherited conditions, such as Bothnia dystrophy, retinitis pigmentosa, retinitis punctata albescens, fundus albipunctatus, and Newfoundland rod-cone dystrophy.

Diagram labels: Healthy retina; RLBP1-deficient retina; Retinal pigment epithelial cell; Cone cell; Rod cell; Mueller cell
Notes on components:
- RLBP1: "Cralbpa" in source
References:
- Schlegel DK et al. (2021) Disturbed retinoid metabolism upon loss of rlbp1a impairs cone function and leads to subretinal lipid deposits and photoreceptor degeneration in the zebrafish retina. Elife. PMID 34668483